Roseitalea-porphyridii (paromita98/RECONSTRUCTION-OF-GENOME-SCALE-METABOLIC-MODEL): phenol degradation I (aerobic)
Organism: Roseitalea porphyridii
7 reactions and 1 gene.

1. phenol,NADPH:oxogen oxidoreductase (2-hydroxylating), EC 1.14.13.7
   H+ + O2 + NADPH + Phenol -> H2O + NADP + Catechol  (cytosol)
   Genes: NZ_CP036532_1_1236841_1235099

2. Toluene,NADPH:oxogen oxidoreductase (2-hydroxylating), EC 1.14.13.7
   H+ + O2 + NADPH + Toluol -> H2O + NADP + o-Cresol  (cytosol)
   Genes: NZ_CP036532_1_1236841_1235099

3. o-Cresol,NADPH:oxogen oxidoreductase (2-hydroxylating), EC 1.14.13.7
   H+ + O2 + NADPH + o-Cresol -> H2O + NADP + 3-Methylcatechol  (cytosol)
   Genes: NZ_CP036532_1_1236841_1235099

4. 3-Cresol,NADPH:oxogen oxidoreductase (2-hydroxylating), EC 1.14.13.7
   H+ + O2 + NADPH + m-Cresol -> H2O + NADP + 3-Methylcatechol  (cytosol)
   Genes: NZ_CP036532_1_1236841_1235099

5. 4-Cresol,NADPH:oxogen oxidoreductase (2-hydroxylating), EC 1.14.13.7
   H+ + O2 + NADPH + p-Cresol -> H2O + NADP + 3-Methylcatechol  (cytosol)
   Genes: NZ_CP036532_1_1236841_1235099

6. Resorcinol,NADPH:oxogen oxidoreductase (2-hydroxylating), EC 1.14.13.7
   H+ + O2 + NADPH + Resorcin -> H2O + NADP + Hydroxyquinol  (cytosol)
   Genes: NZ_CP036532_1_1236841_1235099

7. 4-Cresol,NADPH:oxogen oxidoreductase (2-hydroxylating), EC 1.14.13.7
   H+ + O2 + NADPH + p-Cresol -> H2O + NADP + 4-Methylcatechol  (cytosol)
   Genes: NZ_CP036532_1_1236841_1235099